Organism: Ancylobacter aquaticus. Proteins placed by automatic annotation (unreviewed entries).

Member: carnitine 3-dehydrogenase (EC 1.1.1.108). Genes: EV667_1536 (A0A4R1I7P1)
  carnitine + NAD(+) = 3-dehydrocarnitine + NADH + H(+) [RHEA:19265]

Pathway: carnitine metabolism (amine and polyamine metabolism) in Ancylobacter aquaticus.
